Tetrahydrofolate interconversion in Klebsiella aerogenes KCTC 2190

Class: One-carbon metabolism. Proteins placed by automatic annotation (unreviewed entries).

Member: glycine hydroxymethyltransferase (EC 2.1.2.1). Genes: glyA (EAE_00830, A0A0H3FJX2)
  (6R)-5,10-methylene-5,6,7,8-tetrahydrofolate + glycine + H2O = (6S)-5,6,7,8-tetrahydrofolate + L-serine [RHEA:15481]
Member: methylenetetrahydrofolate reductase (NADH) (EC 1.5.1.54); methylenetetrahydrofolate reductase [NAD(P)H] (EC 1.5.1.20). Genes: metF (EAE_07605, A0A0H3FLZ7)
  (6S)-5-methyl-5,6,7,8-tetrahydrofolate + NAD(+) = (6R)-5,10-methylene-5,6,7,8-tetrahydrofolate + NADH + H(+) [RHEA:19821]
Member: methenyltetrahydrofolate cyclohydrolase (EC 3.5.4.9); methylenetetrahydrofolate dehydrogenase (NADP(+)) (EC 1.5.1.5). Genes: folD (EAE_13145, A0A0H3FPP7)
  (6R)-5,10-methenyltetrahydrofolate + H2O = (6R)-10-formyltetrahydrofolate + H(+) [RHEA:23700]
  (6R)-5,10-methylene-5,6,7,8-tetrahydrofolate + NADP(+) = (6R)-5,10-methenyltetrahydrofolate + NADPH [RHEA:22812]
